L-proline biosynthesis in Bifidobacterium olomucense

Class: Amino-acid biosynthesis. Proteins placed by automatic annotation (unreviewed entries).

Sub-pathway: L-glutamate 5-semialdehyde from L-glutamate
Step 1 of 2: glutamate 5-kinase (EC 2.7.2.11). Genes: proB (G1C97_1457, A0A7Y0HVQ1)
  L-glutamate + ATP = L-glutamyl 5-phosphate + ADP [RHEA:14877]
Step 2 of 2: glutamate-5-semialdehyde dehydrogenase (EC 1.2.1.41). Genes: proA (G1C97_1230, A0A7Y0HVH6)
  L-glutamate 5-semialdehyde + phosphate + NADP(+) = L-glutamyl 5-phosphate + NADPH + H(+) [RHEA:19541]

Sub-pathway: L-proline from L-glutamate 5-semialdehyde
Step 1 of 1: pyrroline-5-carboxylate reductase (EC 1.5.1.2). Genes: proC (G1C97_0550, A0A7Y0EYB3)
  L-proline + NAD(+) = (S)-1-pyrroline-5-carboxylate + NADH + 2 H(+) [RHEA:14105]
  L-proline + NADP(+) = (S)-1-pyrroline-5-carboxylate + NADPH + 2 H(+) [RHEA:14109]
